Pathway: Colorectal cancer - Camelus dromedarius (Arabian camel)
KEGG pathway cdk05210
Organism: Camelus dromedarius (Arabian camel) (Eukaryotes > Animals > Mammals > Artiodactyla)
Projected from a reference pathway through KEGG orthologs, so not all of it need apply to this organism.
Class: Human Diseases > Cancer: specific types

Colorectal cancer (CRC) is the second largest cause of cancer-related deaths in Western countries. CRC arises from the colorectal epithelium as a result of the accumulation of genetic alterations in defined oncogenes and tumour suppressor genes (TSG). Two major mechanisms of genomic instability have been identified in sporadic CRC progression. The first, known as chromosomal instability (CIN), results from a series of genetic changes that involve the activation of oncogenes such as K-ras and inactivation of TSG such as p53, DCC/Smad4, and APC. The second, known as microsatellite instability (MSI), results from inactivation of the DNA mismatch repair genes MLH1 and/or MSH2 by hypermethylation of their promoter, and secondary mutation of genes with coding microsatellites, such as transforming growth factor receptor II (TGF-RII) and BAX. Hereditary syndromes have germline mutations in specific genes (mutation in the tumour suppressor gene APC on chromosome 5q in FAP, mutated DNA mismatch repair genes in HNPCC).

## Interactions and regulation (reference wiring, genes placed by orthology)
  Key: -> activation, -| inhibition, => induced expression, =| repressed expression, --- binding, -+- dissociation, ..> indirect effect, -/- lost interaction, ... state change.
  GSK3B -/- CTNNB1
  CTNNB1 -> TCF7 group (TCF7, TCF7L1, TCF7L2, LEF1)
  TCF7 group => BIRC5; MYC; CCND1
  KRAS -> PIK3CB group (PIK3CB, PIK3CD, PIK3CA, PIK3R1, PIK3R2, PIK3R3); BRAF/RAF1/ARAF; RALGDS
  PIK3CB group -> AKT3/AKT1/AKT2
  AKT3/AKT1/AKT2 phosphorylates GSK3B, BAD and CASP9
  BRAF/RAF1/ARAF phosphorylates MAP2K1/MAP2K2
  MAP2K1/MAP2K2 phosphorylates MAPK1/MAPK3
  MAPK1/MAPK3 phosphorylates JUN, FOS and MYC
  MYC => CCND1
  FOS => CCND1
  JUN => CCND1
  RALGDS -> RALA/RALB
  RALA/RALB -> RAC2/RAC3/RHOA
  RAC2/RAC3/RHOA -> MAPK10/MAPK8/MAPK9
  the complex of TGFBR1 + TGFBR2 -/- SMAD2/SMAD3
  SMAD2/SMAD3 --- SMAD4
  CASP3 -> DCC
  DCC -/- the complex of CASP9 + APPL1
  the complex of CASP9 + APPL1 -/- CASP3
  BAX -| BCL2
  EGF -> EGFR
  EGFR -> GRB2
  EGFR -> PIK3CB group (indirect effect)
  GRB2 -> SOS2/SOS1
  SOS2/SOS1 -> HRAS/KRAS/NRAS
  HRAS/KRAS/NRAS -> BRAF/RAF1/ARAF
  BRAF/RAF1/ARAF -> MAP2K1/MAP2K2 (phosphorylation)
  MAP2K1/MAP2K2 -> MAPK1/MAPK3 (phosphorylation)
  PIK3CB group -> Phosphatidylinositol-3,4,5-trisphosphate
  Phosphatidylinositol-3,4,5-trisphosphate -> AKT3/AKT1/AKT2
  AKT3/AKT1/AKT2 -> MTOR
  MTOR -> RPS6KB1/RPS6KB2
  PMAIP1 -| BCL2
  BCL2L11 -| BCL2
  BAD -| BCL2
  BBC3 -| BCL2
  TP53 -/- CDKN1A; GADD45G/GADD45B/GADD45A; BAX; BAK1; DDB2; POLK
  TGFA -> EGFR
  EREG -> EGFR
  AREG -> EGFR

## Genes
  GSK3B (105090321): glycogen synthase kinase-3 beta isoform X1 [K03083; EC 2.7.11.26]
  AXIN1 (105098424): axin-1 isoform X1 [K02157]
  AXIN2 (105085712): axin-2 isoform X1 [K04385]
  CTNNB1 (105084622): catenin beta-1 [K02105]
  APC (105095381): adenomatous polyposis coli protein isoform X4 [K02085]
  APC2 (105104128): LOW QUALITY PROTEIN: adenomatous polyposis coli protein 2 [K02085]
  TCF7 (105090254): LOW QUALITY PROTEIN: transcription factor 7 [K02620]
  TCF7L1 (105104146): transcription factor 7-like 1 [K04490]
  TCF7L2 (105091689): transcription factor 7-like 2 isoform X1 [K04491]
  LEF1 (105105289): lymphoid enhancer-binding factor 1 isoform X1 [K04492]
  BIRC5 (105092156): baculoviral IAP repeat-containing protein 5 [K08731]
  MYC (105096445): myc proto-oncogene protein [K04377]
  CCND1 (105104393): LOW QUALITY PROTEIN: G1/S-specific cyclin-D1 [K04503]
  KRAS (105100066): GTPase KRas isoform X1 [K07827]
  PIK3CB (105086305): phosphatidylinositol 4,5-bisphosphate 3-kinase catalytic subunit beta isoform [K00922; EC 2.7.1.153]
  PIK3CD (105107003): phosphatidylinositol 4,5-bisphosphate 3-kinase catalytic subunit delta isoform [K00922; EC 2.7.1.153]
  PIK3CA (105085928): phosphatidylinositol 4,5-bisphosphate 3-kinase catalytic subunit alpha isoform [K00922; EC 2.7.1.153]
  PIK3R1 (105084758): phosphatidylinositol 3-kinase regulatory subunit alpha isoform X1 [K02649]
  PIK3R2 (105101867): phosphatidylinositol 3-kinase regulatory subunit beta isoform X1 [K02649]
  PIK3R3 (105092913): phosphatidylinositol 3-kinase regulatory subunit gamma isoform X2 [K02649]
  AKT3 (105099264): RAC-gamma serine/threonine-protein kinase isoform X3 [K04456; EC 2.7.11.1]
  AKT1 (105104845): RAC-alpha serine/threonine-protein kinase isoform X1 [K04456; EC 2.7.11.1]
  AKT2 (105093393): RAC-beta serine/threonine-protein kinase isoform X1 [K04456; EC 2.7.11.1]
  BAD (105101547): bcl2-associated agonist of cell death isoform X1 [K02158]
  CASP9 (105107056): LOW QUALITY PROTEIN: caspase-9 [K04399; EC 3.4.22.62]
  ARAF (105102848): serine/threonine-protein kinase A-Raf isoform X1 [K08845; EC 2.7.11.1]
  BRAF (105091663): serine/threonine-protein kinase B-raf isoform X1 [K04365; EC 2.7.11.1]
  RAF1 (105093099): RAF proto-oncogene serine/threonine-protein kinase isoform X1 [K04366; EC 2.7.11.1]
  MAP2K1 (105093267): dual specificity mitogen-activated protein kinase kinase 1 [K04368; EC 2.7.12.2]
  MAP2K2 (105105302): dual specificity mitogen-activated protein kinase kinase 2 isoform X1 [K04369; EC 2.7.12.2]
  MAPK1 (105095214): mitogen-activated protein kinase 1 [K04371; EC 2.7.11.24]
  MAPK3 (105102769): mitogen-activated protein kinase 3 [K04371; EC 2.7.11.24]
  JUN (105092850): LOW QUALITY PROTEIN: transcription factor AP-1 [K04448]
  FOS (105086086): proto-oncogene c-Fos [K04379]
  RALGDS (105085184): LOW QUALITY PROTEIN: ral guanine nucleotide dissociation stimulator [K08732]
  RALA (105088273): ras-related protein Ral-A [K07834]
  RALB (105088329): ras-related protein Ral-B isoform X2 [K07835]
  RAC2 (105101582): ras-related C3 botulinum toxin substrate 2 isoform X1 [K07860]
  RAC3 (105102215): ras-related C3 botulinum toxin substrate 3 isoform X1 [K07861]
  RHOA (105087723): transforming protein RhoA [K04513]
  MAPK10 (105091591): mitogen-activated protein kinase 10 isoform X4 [K04440; EC 2.7.11.24]
  MAPK8 (105094659): mitogen-activated protein kinase 8 isoform X1 [K04440; EC 2.7.11.24]
  MAPK9 (105100625): mitogen-activated protein kinase 9 isoform X1 [K04440; EC 2.7.11.24]
  DCC (105103604): netrin receptor DCC [K06765]
  CASP3 (105084433): caspase-3 [K02187; EC 3.4.22.56]
  APPL1 (105089793): DCC-interacting protein 13-alpha isoform X1 [K08733]
  TGFB1 (105093367): transforming growth factor beta-1 proprotein isoform X1 [K13375]
  TGFB2 (105100091): transforming growth factor beta-2 proprotein isoform X1 [K13376]
  TGFB3 (105086078): transforming growth factor beta-3 proprotein [K13377]
  TGFBR1 (105086891): TGF-beta receptor type-1 isoform X1 [K04674; EC 2.7.11.30]
  TGFBR2 (105087202): TGF-beta receptor type-2 [K04388; EC 2.7.11.30]
  SMAD2 (105097587): mothers against decapentaplegic homolog 2 isoform X1 [K04500]
  SMAD3 (105093274): mothers against decapentaplegic homolog 3 isoform X1 [K23605]
  SMAD4 (105103392): mothers against decapentaplegic homolog 4 [K04501]
  MLH1 (105090699): DNA mismatch repair protein Mlh1 isoform X2 [K08734]
  MSH2 (105092361): DNA mismatch repair protein Msh2 [K08735]
  MSH3 (105084838): DNA mismatch repair protein Msh3 isoform X1 [K08736]
  MSH6 (105092358): DNA mismatch repair protein Msh6 [K08737]
  BAX (105102890): apoptosis regulator BAX [K02159]
  PMAIP1 (105089011): phorbol-12-myristate-13-acetate-induced protein 1 [K10131]
  BCL2L11 (105092985): bcl-2-like protein 11 isoform X6 [K16341]
  BBC3 (105104049): LOW QUALITY PROTEIN: bcl-2-binding component 3 [K10132]
  BCL2 (105088999): LOW QUALITY PROTEIN: apoptosis regulator Bcl-2 [K02161]
  105098528: cytochrome c [K08738]
  105095080: cytochrome c [K08738]
  105092650: cytochrome c [K08738]
  TP53 (105103011): cellular tumor antigen p53 [K04451]
  CDKN1A (105101330): cyclin-dependent kinase inhibitor 1 isoform X2 [K06625]
  GADD45G (105086406): growth arrest and DNA damage-inducible protein GADD45 gamma [K04402]
  GADD45B (105103609): growth arrest and DNA damage-inducible protein GADD45 beta [K04402]
  GADD45A (105096626): growth arrest and DNA damage-inducible protein GADD45 alpha isoform X1 [K04402]
  BAK1 (105101376): bcl-2 homologous antagonist/killer isoform X1 [K14021]
  DDB2 (105106872): DNA damage-binding protein 2 isoform X1 [K10140]
  POLK (105084801): DNA polymerase kappa isoform X1 [K03511; EC 2.7.7.7]
  EGF (105089905): pro-epidermal growth factor isoform X1 [K04357]
  TGFA (105088937): protransforming growth factor alpha [K08774]
  EREG (105092123): proepiregulin [K09784]
  AREG (105091410): amphiregulin [K09782]
  EGFR (105105749): LOW QUALITY PROTEIN: epidermal growth factor receptor [K04361; EC 2.7.10.1]
  GRB2 (105104642): growth factor receptor-bound protein 2 [K04364]
  SOS2 (105091467): LOW QUALITY PROTEIN: son of sevenless homolog 2 [K03099]
  SOS1 (105103654): son of sevenless homolog 1 isoform X1 [K03099]
  HRAS (105105427): GTPase HRas isoform X1 [K02833]
  NRAS (105089630): GTPase NRas [K07828]
  MTOR (105107024): serine/threonine-protein kinase mTOR isoform X1 [K07203; EC 2.7.11.1]
  RPS6KB1 (105097829): ribosomal protein S6 kinase beta-1 isoform X1 [K04688; EC 2.7.11.1]
  RPS6KB2 (105104425): ribosomal protein S6 kinase beta-2 isoform X1 [K04688; EC 2.7.11.1]

## Compounds on the reference map, across all species
Phosphatidylinositol-3,4,5-trisphosphate

## Related pathways
  MAPK signaling pathway; ErbB signaling pathway; Cell cycle; p53 signaling pathway; mTOR signaling pathway; PI3K-Akt signaling pathway; Apoptosis; Wnt signaling pathway; TGF-beta signaling pathway
